Coenzyme A biosynthesis in Lysinibacillus sphaericus

Class: Cofactor biosynthesis. Proteins placed by automatic annotation (unreviewed entries).

Sub-pathway: CoA from (R)-pantothenate
Step 1 of 5: pantothenate kinase (EC 2.7.1.33). Genes: coaX (LS41612_22710, A0A2S0K718), coaX (LYSIN_04288, A0A2S5CTN1)
  (R)-pantothenate + ATP = (R)-4'-phosphopantothenate + ADP + H(+) [RHEA:16373]
Step 4 of 5: pantetheine-phosphate adenylyltransferase (EC 2.7.7.3). Genes: coaD (LYSIN_02577, A0A2S5D410)
  (R)-4'-phosphopantetheine + ATP + H(+) = 3'-dephospho-CoA + diphosphate [RHEA:19801]
Step 5 of 5: dephospho-CoA kinase (EC 2.7.1.24). Genes: coaE (LS41612_06495, A0A2S0JXZ2), coaE (LYSIN_00141, A0A2S5CX06)
  3'-dephospho-CoA + ATP = ADP + CoA + H(+) [RHEA:18245]

Not placed at a step:
Other members. Genes: coaD (LS41612_18465, A0A2S0K444)
